Pathway: Ether lipid metabolism - Jejuibacter calystegiae
KEGG pathway izh00565
Organism: Jejuibacter calystegiae (Prokaryotes > Bacteria > Enterobacteria > Jejuibacter)
Derived from the reference map by orthology, which does not show that the pathway is active here.
Class: Metabolism > Lipid metabolism

## Reactions
  O-1-Alk-1-enyl-2-acyl-sn-glycero-3-phosphoethanolamine => 1-(1-Alkenyl)-sn-glycero-3-phosphoethanolamine. O-1-Alk-1-enyl-2-acyl-sn-glycero-3-phosphoethanolamine + H2O <=> 1-(1-Alkenyl)-sn-glycero-3-phosphoethanolamine + Carboxylate (R07379, EC 3.1.1.4). Catalysed by phospholipase A1/A2: pldA (FEM41_06720).
  1-Radyl-2-acyl-sn-glycero-3-phosphocholine => 1-Organyl-2-lyso-sn-glycero-3-phosphocholine. 1-Radyl-2-acyl-sn-glycero-3-phosphocholine + H2O <=> 1-Organyl-2-lyso-sn-glycero-3-phosphocholine + Carboxylate (R07387, EC 3.1.1.4). Catalysed by phospholipase A1/A2: pldA.
  Acylglycerone phosphate => O-Alkylglycerone phosphate. Acylglycerone phosphate + Long-chain alcohol <=> O-Alkylglycerone phosphate + Long-chain acid anion (R04311, EC 2.5.1.26). Catalysed by alkyldihydroxyacetonephosphate synthase: FEM41_00070.
